CoA synthesis in Leptotrichia buccalis C 1013 b
Subsystem of AGORA2 Leptotrichia buccalis C 1013 b, a genome-scale metabolic model of Leptotrichia buccalis C 1013 b, version 2.01. It holds 11 reactions and 9 genes.
Reactions are grouped by the subsystem they have in other AGORA2 strains.

- 2-Dehydropantoate ⇌ 3-methyl-2-oxobutanoate + formaldehyde in the cytoplasm. 2 dehydropantoate formaldehyde lyase 3 methyl 2 oxobutanoate forming, encoded by g.1972.peg.882. MetaNetX MNXR7147.
- 2-Dehydropantoate + proton + Nicotinamide adenine dinucleotide phosphate - reduced ⇌ Nicotinamide adenine dinucleotide phosphate + (R)-Pantoate in the cytoplasm. 2 dehydropantoate 2 reductase (EC 1.1.1.169), encoded by g.1972.peg.797. MetaNetX MNXR1788.
- ATP + (R)-Pantothenate → D-4-Phosphopantothenate + ADP + proton in the cytoplasm. Pantothenate Kinase (EC 2.7.1.33), encoded by 523794.5.1074_9.peg. Rhea 16376; KEGG R03018; MetaNetX MNXR103050.
- D-4-Phosphopantothenate + ATP + L-cysteine → N-((R)-4-Phosphopantothenoyl)-L-cysteine + AMP + proton + Diphosphate in the cytoplasm. Phosphopantothenate-Cysteine Ligase (EC 6.3.2.-, 6.3.2.5), encoded by 523794.5.peg.2133. Rhea 25159; KEGG R04230; MetaNetX MNXR103120.
- N-((R)-4-Phosphopantothenoyl)-L-cysteine + proton → Carbon dioxide + Pantetheine 4-phosphate in the cytoplasm. Phosphopantothenoylcysteine Decarboxylase (EC 4.1.1.36), encoded by 523794.5.2133.peg. Rhea 16796; KEGG R03269; MetaNetX MNXR103098.
- ATP + proton + Pantetheine 4-phosphate → Dephospho-CoA + Diphosphate in the cytoplasm. Phosphopantetheine Adenylyltransferase (Ec 2.7.7.3), encoded by 523794.5.1524_15.peg. MetaNetX MNXR4514.
- ATP + Dephospho-CoA → ADP + Coenzyme A + proton in the cytoplasm. Dephospho Coenzyme A Kinase (EC 2.7.1.24), encoded by 523794.5.1952_12.peg. Rhea 18248; KEGG R00130; MetaNetX MNXR97762.
- ATP + pantetheine ⇌ ADP + proton + Pantetheine 4-phosphate in the cytoplasm. ATP:Pantothenate 4-Phosphotransferase (EC 2.7.1.33), encoded by 523794.5.1074_9.peg. MetaNetX MNXR5843.
- D-4-Phosphopantothenate + CTP + L-cysteine → N-((R)-4-Phosphopantothenoyl)-L-cysteine + CMP + proton + Diphosphate in the cytoplasm. (R)-4-Phosphopantothenate:L-Cysteine Ligase Ec:6.3.2.5, encoded by 523794.5.2133.peg. MetaNetX MNXR4400.
- apoprotein + Coenzyme A → acyl carrier protein + proton + adenosine 3,5-bismonophosphate(4-) in the cytoplasm. acyl-carrier protein synthase (EC 2.7.8.7), encoded by g.1972.peg.1808. MetaNetX MNXR81542.
- acyl carrier protein + Water → apoprotein + proton + Pantetheine 4-phosphate in the cytoplasm. [acyl-carrier-protein] phosphodiesterase (EC 3.1.4.14), encoded by g.1972.peg.1521. MetaNetX MNXR81549.